# Pinene, camphor and geraniol degradation - Streptomyces solicamelliae
KEGG pathway ssoc00907
Organism: Streptomyces solicamelliae (Prokaryotes > Bacteria > Actinomycetota > Streptomyces)
Genes are placed on KEGG's reference pathway by orthology. The organism may not use every step.
Class: Metabolism > Metabolism of terpenoids and polyketides

## Reactions
  3-Hydroxy-3-(4-methylpent-3-en-1-yl)glutaryl-CoA => 7-Methyl-3-oxo-6-octenoyl-CoA. 3-Hydroxy-3-(4-methylpent-3-en-1-yl)glutaryl-CoA <=> 7-Methyl-3-oxo-6-octenoyl-CoA + Acetate (R08090, EC 4.1.3.4). Catalysed by hydroxymethylglutaryl-CoA lyase: ABZO31_11560.
  7-Methyl-3-oxo-6-octenoyl-CoA => 5-Methylhex-4-enoyl-CoA. 7-Methyl-3-oxo-6-octenoyl-CoA + CoA <=> 5-Methylhex-4-enoyl-CoA + Acetyl-CoA (R08091, EC 2.3.1.16). Catalysed by acetyl-CoA acyltransferase: ABZO31_04110, ABZO31_07755, ABZO31_09325, ABZO31_09515, ABZO31_25950.
  (2E)-5-Methylhexa-2,4-dienoyl-CoA => 3-Hydroxy-5-methylhex-4-enoyl-CoA. (2E)-5-Methylhexa-2,4-dienoyl-CoA + H2O <=> 3-Hydroxy-5-methylhex-4-enoyl-CoA (R08093, EC 4.2.1.17). Catalysed by enoyl-CoA hydratase: ABZO31_23495; 3-hydroxyacyl-CoA dehydrogenase / enoyl-CoA hydratase / 3-hydroxybutyryl-CoA epimerase: ABZO31_27855.
  3-Hydroxy-5-methylhex-4-enoyl-CoA => 5-Methyl-3-oxo-4-hexenoyl-CoA. 3-Hydroxy-5-methylhex-4-enoyl-CoA + NAD+ <=> 5-Methyl-3-oxo-4-hexenoyl-CoA + NADH + H+ (R08094, EC 1.1.1.35). Catalysed by 3-hydroxyacyl-CoA dehydrogenase / enoyl-CoA hydratase / 3-hydroxybutyryl-CoA epimerase: ABZO31_27855.
  5-Methyl-3-oxo-4-hexenoyl-CoA => 3-Methylcrotonyl-CoA. 5-Methyl-3-oxo-4-hexenoyl-CoA + CoA <=> 3-Methylcrotonyl-CoA + Acetyl-CoA (R08095, EC 2.3.1.16). Catalysed by acetyl-CoA acyltransferase: ABZO31_04110, ABZO31_07755, ABZO31_09325, ABZO31_09515, ABZO31_25950.
  cis-2-Methyl-5-isopropylhexa-2,5-dienoyl-CoA => 3-Hydroxy-2,6-dimethyl-5-methylene-heptanoyl-CoA. cis-2-Methyl-5-isopropylhexa-2,5-dienoyl-CoA + H2O <=> 3-Hydroxy-2,6-dimethyl-5-methylene-heptanoyl-CoA (R06411, EC 4.2.1.17). Catalysed by enoyl-CoA hydratase: ABZO31_23495; 3-hydroxyacyl-CoA dehydrogenase / enoyl-CoA hydratase / 3-hydroxybutyryl-CoA epimerase: ABZO31_27855.
  trans-2-Methyl-5-isopropylhexa-2,5-dienoyl-CoA => 3-Hydroxy-2,6-dimethyl-5-methylene-heptanoyl-CoA. trans-2-Methyl-5-isopropylhexa-2,5-dienoyl-CoA + H2O <=> 3-Hydroxy-2,6-dimethyl-5-methylene-heptanoyl-CoA (R06412, EC 4.2.1.17). Catalysed by enoyl-CoA hydratase: ABZO31_23495; 3-hydroxyacyl-CoA dehydrogenase / enoyl-CoA hydratase / 3-hydroxybutyryl-CoA epimerase: ABZO31_27855.
  Links (R)-(+)-Citronellal and Citronellate. (R)-(+)-Citronellal + NAD+ + H2O <=> Citronellate + NADH + H+ (R08087, EC 1.2.1.-). Catalysed by citronellol/citronellal dehydrogenase: ABZO31_31500.
  Links (S)-(-)-Citronellal and Citronellate. (S)-(-)-Citronellal + NAD+ + H2O <=> Citronellate + NADH + H+ (R08096, EC 1.2.1.-). Catalysed by citronellol/citronellal dehydrogenase: ABZO31_31500.
  Links beta-Citronellol and (R)-(+)-Citronellal. beta-Citronellol + NAD+ <=> (R)-(+)-Citronellal + NADH + H+ (R10125, EC 1.1.1.-). Catalysed by citronellol/citronellal dehydrogenase: ABZO31_31500.
  Links (-)-Citronellol and (S)-(-)-Citronellal. (-)-Citronellol + NAD+ <=> (S)-(-)-Citronellal + NADH + H+ (R10126, EC 1.1.1.-). Catalysed by citronellol/citronellal dehydrogenase: ABZO31_31500.
